GMP biosynthesis via salvage pathway in Phyllobacterium zundukense

Class: Purine metabolism. Proteins placed by automatic annotation (unreviewed entries).

Sub-pathway: GMP from guanine
Step 1 of 1: hypoxanthine phosphoribosyltransferase (EC 2.4.2.8); xanthine phosphoribosyltransferase (EC 2.4.2.22). Genes: gpt (B5P45_17210, A0A2N9VVX5)
  IMP + diphosphate = hypoxanthine + 5-phospho-alpha-D-ribose 1-diphosphate [RHEA:17973]
  GMP + diphosphate = guanine + 5-phospho-alpha-D-ribose 1-diphosphate [RHEA:25424]
  XMP + diphosphate = xanthine + 5-phospho-alpha-D-ribose 1-diphosphate [RHEA:10800]
